# Pentose phosphate pathway - Thrips palmi (melon thrips)
KEGG pathway tpal00030
Organism: Thrips palmi (melon thrips) (Eukaryotes > Animals > Insects > other Insecta)
Projected from a reference pathway through KEGG orthologs, so not all of it need apply to this organism.
Class: Metabolism > Carbohydrate metabolism

## Pentose phosphate pathway (Pentose phosphate cycle) (module M00004, complete in this genome)
Step 1: beta-D-Glucose 6-phosphate => D-Glucono-1,5-lactone 6-phosphate. beta-D-Glucose 6-phosphate + NADP+ <=> D-Glucono-1,5-lactone 6-phosphate + NADPH + H+ (R02736, EC 1.1.1.363, 1.1.1.49). Catalysed by glucose-6-phosphate 1-dehydrogenase: Zw (117651839). Alternatively: beta-D-Glucose 6-phosphate + NAD+ <=> D-Glucono-1,5-lactone 6-phosphate + NADH + H+ (R10907, EC 1.1.1.363). Catalysed by glucose-6-phosphate 1-dehydrogenase: Zw.
Step 2: D-Glucono-1,5-lactone 6-phosphate => 6-Phospho-D-gluconate. D-Glucono-1,5-lactone 6-phosphate + H2O <=> 6-Phospho-D-gluconate (R02035, EC 3.1.1.31). Catalysed by 6-phosphogluconolactonase: 117653954.
Step 3: 6-Phospho-D-gluconate => D-Ribulose 5-phosphate. 6-Phospho-D-gluconate + NADP+ <=> D-Ribulose 5-phosphate + CO2 + NADPH + H+ (R01528, EC 1.1.1.44). Catalysed by 6-phosphogluconate dehydrogenase: Pgd (117643616). Alternatively: 6-Phospho-D-gluconate + NAD+ <=> D-Ribulose 5-phosphate + CO2 + NADH + H+ (R10221, EC 1.1.1.343). Catalysed by 6-phosphogluconate dehydrogenase: Pgd.
Step 4: D-Ribulose 5-phosphate <=> D-Xylulose 5-phosphate (R01529, EC 5.1.3.1). Catalysed by ribulose-phosphate 3-epimerase: Rpe (117649868).
Step 5: From the product of step 3: D-Ribulose 5-phosphate <=> D-Ribose 5-phosphate. D-Ribose 5-phosphate <=> D-Ribulose 5-phosphate (R01056, EC 5.3.1.6). Catalysed by ribose 5-phosphate isomerase A: Rpi (117641698).
Step 6: D-Ribose 5-phosphate + D-Xylulose 5-phosphate <=> Sedoheptulose 7-phosphate + D-Glyceraldehyde 3-phosphate. Sedoheptulose 7-phosphate + D-Glyceraldehyde 3-phosphate <=> D-Ribose 5-phosphate + D-Xylulose 5-phosphate (R01641, EC 2.2.1.1). Catalysed by transketolase: 117642275.
Step 7: Sedoheptulose 7-phosphate + D-Glyceraldehyde 3-phosphate <=> D-Erythrose 4-phosphate + D-Fructose 6-phosphate (R08575, EC 2.2.1.2). Catalysed by transaldolase: Taldo (117647950).
Step 8: D-Erythrose 4-phosphate + D-Xylulose 5-phosphate <=> D-Fructose 6-phosphate + D-Glyceraldehyde 3-phosphate. D-Fructose 6-phosphate + D-Glyceraldehyde 3-phosphate <=> D-Erythrose 4-phosphate + D-Xylulose 5-phosphate (R01067, EC 2.2.1.1). Catalysed by transketolase: 117642275.
Step 9: D-Fructose 6-phosphate <=> alpha-D-Glucose 6-phosphate. alpha-D-Glucose 6-phosphate <=> D-Fructose 6-phosphate (R13199, EC 5.3.1.9). Catalysed by glucose-6-phosphate isomerase: Pgi (117646592).
Step 10: alpha-D-Glucose 6-phosphate <=> beta-D-Glucose 6-phosphate (R02739, EC 5.3.1.9). Catalysed by glucose-6-phosphate isomerase: Pgi.

## Further reactions
* D-Fructose 6-phosphate => D-Fructose 1,6-bisphosphate. ATP + D-Fructose 6-phosphate <=> ADP + D-Fructose 1,6-bisphosphate (R00756, EC 2.7.1.11). Catalysed by 6-phosphofructokinase 1: Pfk (117652139).
* D-Fructose 1,6-bisphosphate <=> D-Glyceraldehyde 3-phosphate. D-Fructose 1,6-bisphosphate <=> Glycerone phosphate + D-Glyceraldehyde 3-phosphate (R01068, EC 4.1.2.13). Catalysed by fructose-bisphosphate aldolase, class I: Ald1 (117641967), 117646825.
* D-Ribose 5-phosphate <=> 5-Phospho-alpha-D-ribose 1-diphosphate. ATP + D-Ribose 5-phosphate <=> AMP + 5-Phospho-alpha-D-ribose 1-diphosphate (R01049, EC 2.7.6.1). Catalysed by ribose-phosphate pyrophosphokinase: Prps (117640317).
* D-Fructose 1,6-bisphosphate => D-Fructose 6-phosphate. D-Fructose 1,6-bisphosphate + H2O <=> D-Fructose 6-phosphate + Orthophosphate (R00762, EC 3.1.3.11). Catalysed by fructose-1,6-bisphosphatase I: 117644746, fbp (117645557).
* alpha-D-Glucose 6-phosphate <=> beta-D-Fructose 6-phosphate (R02740, EC 5.3.1.9). Catalysed by glucose-6-phosphate isomerase: Pgi.
* D-Glycerate => 2-Phospho-D-glycerate. D-Glycerate + ATP <=> 2-Phospho-D-glycerate + ADP (R08572, EC 2.7.1.165). Catalysed by glycerate 2-kinase: 117647573.
* D-Glucose => D-Glucono-1,5-lactone. D-Glucose + Quinone <=> D-Glucono-1,5-lactone + Hydroquinone (R00305, EC 1.1.5.9). Catalysed by glucose 1-dehydrogenase (FAD, quinone): 117640299, 117642485, Gld (117642857), 117646379, 117647440, 117649305.
* D-Glucono-1,5-lactone => D-Gluconic acid. D-Glucono-1,5-lactone + H2O <=> D-Gluconic acid (R01519, EC 3.1.1.17). Catalysed by gluconolactonase: 117651968, 117652199.
* D-Ribose <=> D-Ribose 5-phosphate. ATP + D-Ribose <=> ADP + D-Ribose 5-phosphate (R01051, EC 2.7.1.15). Catalysed by ribokinase: 117640459.
* alpha-D-Ribose 1-phosphate <=> D-Ribose 5-phosphate (R01057, EC 5.4.2.2, 5.4.2.7). Catalysed by phosphoglucomutase: Pgm1 (117640545); phosphoglucomutase / phosphopentomutase: Pgm2a (117653785).
* Sedoheptulose => Sedoheptulose 7-phosphate. ATP + Sedoheptulose <=> ADP + Sedoheptulose 7-phosphate (R01844, EC 2.7.1.14). Catalysed by sedoheptulokinase: 117644598.
* 2-Deoxy-D-ribose 1-phosphate <=> 2-Deoxy-D-ribose 5-phosphate (R02749, EC 5.4.2.7). Catalysed by phosphoglucomutase / phosphopentomutase: Pgm2a.
* 2-Deoxy-D-ribose 5-phosphate <=> D-Glyceraldehyde 3-phosphate. 2-Deoxy-D-ribose 5-phosphate <=> D-Glyceraldehyde 3-phosphate + Acetaldehyde (R01066, EC 4.1.2.4). Catalysed by deoxyribose-phosphate aldolase: Dera (117643508).
* Deoxyribose <=> 2-Deoxy-D-ribose 5-phosphate. 2-Deoxy-D-ribose 5-phosphate + ADP <=> Deoxyribose + ATP (R02750, EC 2.7.1.15). Catalysed by ribokinase: 117640459.

## Modules complete in this genome
* Pentose phosphate pathway (Pentose phosphate cycle) (M00004)
* PRPP biosynthesis, ribose-5P => PRPP (M00005)
* Pentose phosphate pathway, oxidative phase, glucose-6P => ribulose-5P (M00006)
* Pentose phosphate pathway, non-oxidative phase, fructose-6P => ribose-5P (M00007)
